Pathway: Circadian rhythm - fly - Macaca fascicularis (crab-eating macaque)
KEGG pathway mcf04711
Organism: Macaca fascicularis (crab-eating macaque) (Eukaryotes > Animals > Mammals > Primates)
Derived from the reference map by orthology, which does not show that the pathway is active here.
Class: Organismal Systems > Environmental adaptation

Circadian rhythm is an internal biological clock, which enables to sustain an approximately 24-hour rhythm in the absence of environmental cues. In the fruit fly Drosophila melanogaster, seven genes that contribute to the central clock function are known: period (per), timeless (tim), Clock (Clk), cycle (cyc), vrille (vri), double-time (dbt), and shaggy (sgg). The core of the circadian clock consists of molecular feedback loops where per and tim gene products (PER and TIM proteins) eventually turn off their own transcription. The CLK/CYC heterodimer activates transcription of per and tim genes, while the PER and TIM repressor proteins accumulate in the cytoplasm. After nuclear entry of PER and TIM, transcription is inhibited by direct binding of the PER/TIM heterodimer to the CLK/CYC heterodimer. This shutoff lasts until the PER and TIM proteins are degraded allowing a new round of transcription to occur.

Interactions and regulation (reference wiring, genes placed by orthology):
* CSNK1E phosphorylates PER2.
* PER2 activates the complex of CSNK1E + PER2.
* The complex of CSNK1E + PER2 changes state to the complex of CSNK1E + PER2.
* The complex of CSNK1E + PER2 changes state to the complex of CSNK1E + PER2.
* The complex of CSNK1E + PER2 inhibits the complex of BMAL1 + CLOCK.
* The complex of BMAL1 + CLOCK induces expression of PER2 and HLF.
* HLF induces expression of CLOCK and BMAL1.
* The complex of LSM12 + ATXN2/ATXN2L indirectly activates PER2.

Genes:
* CLOCK (102131896): circadian locomoter output cycles protein kaput isoform X1 [K02223; EC 2.3.1.48]
* BMAL1 (101865448): aryl hydrocarbon receptor nuclear translocator-like protein 1 isoform X3 [K02296]
* PER2 (102141183): period circadian protein homolog 2 [K02633]
* GSK3B (102133756): glycogen synthase kinase-3 beta isoform X1 [K03083; EC 2.7.11.26]
* CSNK1E (102144252): casein kinase I isoform X1 [K08960; EC 2.7.11.1]
* HLF (101925763): hepatic leukemia factor isoform X1 [K09057]
* ATXN2 (101926470): ataxin-2 isoform X12 [K23625]
* ATXN2L (102117238): ataxin-2-like protein isoform X10 [K23625]
* LSM12 (102139059): protein LSM12 [K23643]
